Phenylacetate degradation in Limimaricola cinnabarinus

Class: Aromatic compound metabolism. Proteins placed by automatic annotation (unreviewed entries).

Member: phenylacetate--CoA ligase (EC 6.2.1.30). Genes: paaF (CJ301_15395, A0A2G1MD58)
  2-phenylacetate + ATP + CoA = phenylacetyl-CoA + AMP + diphosphate [RHEA:20956]
